Organism: Pelovirga terrestris. Proteins placed by automatic annotation (unreviewed entries).

Sub-pathway: alpha-ribazole from 5,6-dimethylbenzimidazole
Step 1 of 2: nicotinate-nucleotide--dimethylbenzimidazole phosphoribosyltransferase (EC 2.4.2.21). Genes: cobT (ICT70_04025, A0A8J6QWF6)
  5,6-dimethylbenzimidazole + nicotinate beta-D-ribonucleotide = alpha-ribazole 5'-phosphate + nicotinate + H(+) [RHEA:11196]

Pathway: alpha-ribazole biosynthesis (nucleoside biosynthesis) in Pelovirga terrestris.
